Pathway: Quorum sensing - Capilliphycus salinus
KEGG pathway csau02024
Organism: Capilliphycus salinus (Prokaryotes > Bacteria > Cyanobacteriota > Capilliphycus)
The steps and any description are KEGG's general ones. This genome's genes are matched to them by orthology.
Only part of this genome's gene assignments is listed here.
Class: Cellular Processes > Cellular community - prokaryotes

Quorum sensing (QS) is a regulatory system that allows bacteria to share information about cell density and adjust gene expression accordingly. All QS bacteria produce and release chemical signal molecules called autoinducers (AIs) that increase in concentration as a function of cell density. The most commonly studied AIs belong to one of the following three categories: acylated homoserine lactones, also referred to as AI-1, used by Gram-negative bacteria; peptide signals, used by Gram-positive bacteria; and AI-2, used by both Gram-negative and Gram-positive bacteria. QS can be divided into at least 4 steps: production of AIs by the bacterial cell; release of AIs, either actively or passively, into the surrounding environment; recognition of AIs by specific receptors; and leading to changes in gene regulation once they exceed a threshold concentration. The processes controlled by QS include virulence, competence, conjugation, antibiotic production, motility, sporulation, and biofilm formation.

Genes:
* trpE (ACL6C3_11635): anthranilate synthase component I [K01657; EC 4.1.3.27]
* ACL6C3_10955: anthranilate synthase component II [K01658; EC 4.1.3.27]
* ACL6C3_04580: dipeptide ABC transporter ATP-binding protein [K02031]
* ACL6C3_30425: ABC transporter permease [K02034]
* secA (ACL6C3_13310): preprotein translocase subunit SecA [K03070; EC 7.4.2.8]
* secE (ACL6C3_27860): preprotein translocase subunit SecE [K03073]
* secG (ACL6C3_25910): preprotein translocase subunit SecG [K03075]
* secY (ACL6C3_08045): preprotein translocase subunit SecY [K03076]
* ffh (ACL6C3_09815): signal recognition particle subunit SRP54 [K03106; EC 3.6.5.4]
* ftsY (ACL6C3_11415): fused signal recognition particle receptor [K03110]
* yidC (ACL6C3_10670): YidC/Oxa1 family membrane protein insertase [K03217]
* ACL6C3_02815: Crp/Fnr family transcriptional regulator [K10914]
* ribD (ACL6C3_30610): diaminohydroxyphosphoribosylaminopyrimidine deaminase / 5-amino-6-(5-phosphoribosylamino)uracil reductase [K11752; EC 3.5.4.26, 1.1.1.193]
* ACL6C3_24840: Ig-like domain-containing protein [K20276]
